One subsystem of EMBL GEMs Aquimonas voraii DSM 16957, a genome-scale metabolic model of Aquimonas voraii DSM 16957: 24 reactions and 18 genes.
The model file names no subsystems; reactions are grouped by the subsystem or pathway that their identifiers have in BiGG, VMH, KEGG or MetaCyc, so a group may be only a fragment of its pathway.

1. Arsenate reductase, EC 1.20.4.1
   Arsenate + 2 Reduced glutathione => Arsenite + Oxidized glutathione + H2O  (cytosol)
   Genes: WP_091239702.1

2. Calcium / sodium antiporter (1:1)
   Calcium [cytosol] + Sodium [periplasm] <=> Sodium [cytosol] + Calcium [periplasm]
   Genes: WP_091238529.1

3. Chloride transport out via proton antiport (2:1) (periplasm)
   H+ [cytosol] + 2 Chloride [periplasm] => 2 Chloride [cytosol] + H+ [periplasm]

4. Cobalt (Co+2) transport out via proton antiport (periplasm)
   Co2+ [cytosol] + H+ [periplasm] => H+ [cytosol] + Co2+ [periplasm]
   Genes: WP_091240776.1

5. Copper transport in via permease (no H+)
   Cu2+ [periplasm] => Cu2+ [cytosol]

6. Fe-enterobactin transport via ABC system (periplasm), EC 3.6.3.34
   ATP [cytosol] + H2O [cytosol] + Fe-enterobactin [periplasm] => ADP [cytosol] + Fe-enterobactin [cytosol] + H+ [cytosol] + Phosphate [cytosol]

7. Enterochelin Esterase (Fe containing)
   Fe-enterobactin + 3 H2O => 3 2,3-dihydroxybenzoylserine + Fe3+ + 3 H+  (cytosol)

8. Enterochelin transport (secretion periplasm)
   Enterochelin [periplasm] + H+ [periplasm] => H+ [cytosol] + Enterochelin [extracellular space]
   Genes: WP_091238588.1 or WP_091242297.1

9. Magnesium (Mg+2) ABC transporter (ubtake, periplasm), EC 3.6.3.2
   ATP [cytosol] + H2O [cytosol] + Magnesium [periplasm] => ADP [cytosol] + H+ [cytosol] + Magnesium [cytosol] + Phosphate [cytosol]
   Genes: WP_091238638.1 or WP_091243223.1

10. Manganese (Mn+2) transport out via proton antiport (periplasm)
   Mn2+ [cytosol] + H+ [periplasm] => H+ [cytosol] + Mn2+ [periplasm]
   Genes: WP_091240776.1

11. Sodium transport out via proton antiport (cytoplasm to periplasm)
   Sodium [cytosol] + H+ [periplasm] => H+ [cytosol] + Sodium [periplasm]
   Genes: WP_091240224.1 or WP_091240874.1 or WP_091241420.1

12. Ammonia reversible transport (periplasm)
   Ammonium [periplasm] <=> Ammonium [cytosol]
   Genes: WP_091243241.1 (can also be spontaneous)

13. Nickle (Ni+2) transport out via proton antiport (periplasm)
   Nickel [cytosol] + H+ [periplasm] => H+ [cytosol] + Nickel [periplasm]
   Genes: WP_091240776.1

14. NO transport (diffusion)
   Nitric oxide [periplasm] <=> Nitric oxide [cytosol]
   Genes: none (spontaneous)

15. Phosphate transport via ABC system (uptake, periplasm), EC 3.6.3.27
   ATP [cytosol] + H2O [cytosol] + Phosphate [periplasm] => ADP [cytosol] + H+ [cytosol] + 2 Phosphate [cytosol]
   Genes: WP_091238578.1 and WP_091238582.1 and WP_091238585.1 and WP_091238588.1

16. Salmochelin S4 Fe III transport via ABC system periplasm
   ATP [cytosol] + H2O [cytosol] + Salmochelin-S4-Fe-III [periplasm] => ADP [cytosol] + H+ [cytosol] + Phosphate [cytosol] + Salmochelin-S4-Fe-III [cytosol]

17. Salmochelin S4 Fe III reduction Fe III unloading
   Reduced FMN + 2 Salmochelin-S4-Fe-III => 2 Fe2+ + FMN + 2 H+ + 2 Salmochelin-S4  (cytosol)

18. Salmochelin S4 transport secretion periplasm
   H+ [periplasm] + Salmochelin-S4 [periplasm] => H+ [cytosol] + Salmochelin-S4 [extracellular space]

19. Sulfate transport in via proton symport (periplasm to cytoplasm)
   H+ [periplasm] + Sulfate [periplasm] => H+ [cytosol] + Sulfate [cytosol]
   Genes: WP_091240949.1

20. Zinc (Zn+2) transport out via proton antiport (periplasm)
   Zinc [cytosol] + H+ [periplasm] => H+ [cytosol] + Zinc [periplasm]
   Genes: WP_091240776.1

21. Cadmium (Cd+2) transport out via proton antiport (periplasm)
   Cadmium [cytosol] + H+ [periplasm] => H+ [cytosol] + Cadmium [periplasm]
   Genes: WP_091240776.1

22. Cadmium (+2) transport in via permease (no H+)
   Cadmium [periplasm] => Cadmium [cytosol]

23. Potassium transport in via proton symport (periplasm)
   H+ [periplasm] + Potassium [periplasm] => H+ [cytosol] + Potassium [cytosol]
   Genes: WP_091244179.1 or (WP_091244179.1 and WP_091244216.1)

24. Potassium transport out via proton antiport (periplasm)
   Potassium [cytosol] + H+ [periplasm] => H+ [cytosol] + Potassium [periplasm]
   Genes: WP_091240874.1 or WP_091245500.1

Subsystem: Inorganic Ion Transport and Metabolism